Cell cycle organisation > DNA replication > maturation > ribonuclease H2 complex > subunit B
Phyllostachys edulis, MapMan bin assignment (PLAZA 5.0)

Identifier: 13.2.4.1.2
Parent bin: Cell cycle organisation > DNA replication > maturation > ribonuclease H2 complex

Genes assigned to this bin (2):
- PH02Gene03290
- PH02Gene04033
